Organism: Pseudoalteromonas byunsanensis. Proteins placed by automatic annotation (unreviewed entries).

Member: long-chain-acyl-CoA dehydrogenase (EC 1.3.8.8); medium-chain acyl-CoA dehydrogenase (EC 1.3.8.7). Genes: fadE (BIW53_13385, A0A1S1N6F8), BIW53_02445 (A0A1S1N7K0), BIW53_15170 (A0A1S1N826)
  a long-chain 2,3-saturated fatty acyl-CoA + oxidized [electron-transfer flavoprotein] + H(+) = a long-chain (2E)-enoyl-CoA + reduced [electron-transfer flavoprotein] [RHEA:17721]
  a medium-chain 2,3-saturated fatty acyl-CoA + oxidized [electron-transfer flavoprotein] + H(+) = a medium-chain (2E)-enoyl-CoA + reduced [electron-transfer flavoprotein] [RHEA:14477]
Member: acetyl-CoA C-acyltransferase (EC 2.3.1.16). Genes: fadI (BIW53_08585, A0A1S1N783), fadA (BIW53_03690, A0A1S1NAE2)
  an acyl-CoA + acetyl-CoA = a 3-oxoacyl-CoA + CoA [RHEA:21564]
Member: 3-hydroxyacyl-CoA dehydrogenase (EC 1.1.1.35). Genes: BIW53_08590 (A0A1S1N8N5), BIW53_03695 (A0A1S1NC35)
  a (3S)-3-hydroxyacyl-CoA + NAD(+) = a 3-oxoacyl-CoA + NADH + H(+) [RHEA:22432]

Pathway: fatty acid beta-oxidation (lipid metabolism) in Pseudoalteromonas byunsanensis.
